Organism: Sequoiadendron giganteum
Source: MapMan bin assignment (PLAZA 5.0)

Genes assigned to this bin (1):
- SEGI_25369

MapMan bin: RNA processing > ribonuclease activities > RNA-dependent RNase P complex > component RPP29/POP4
Identifier: 16.6.3.4
Parent bin: RNA processing > ribonuclease activities > RNA-dependent RNase P complex
